Organism: Rattus norvegicus (translated from human by orthology)
Evidence: text mining, prediction, high-throughput screens or automatic expansion of pathway diagrams; not curated as such by hand

Text-mined or predicted regulation:
1. Transcription factors without a cited paper, each regulates transcription of [this gene product]: Egr1 [ENCODE-proximal]; Mitf [PAZAR, DoRothEA confidence D]

Target: Lysmd3
Identifier: Q5M836
Protein name: LysM and putative peptidoglycan-binding domain-containing protein 3